A KEGG organism pathway
Organism: Kinneretia aquatilis (Prokaryotes > Bacteria > Betaproteobacteria > Roseateles)
The steps and any description are KEGG's general ones. This genome's genes are matched to them by orthology.

Reaction sequence 1:
(1) D-Ribulose 5-phosphate <=> D-Arabinose 5-phosphate. D-Arabinose 5-phosphate <=> D-Ribulose 5-phosphate (R01530, EC 5.3.1.13). Catalysed by arabinose-5-phosphate isomerase: K9V56_022115.
(2) D-Arabinose 5-phosphate => 3-Deoxy-D-manno-octulosonate 8-phosphate. 3-Deoxy-D-manno-octulosonate 8-phosphate + Orthophosphate <=> Phosphoenolpyruvate + D-Arabinose 5-phosphate + H2O (R03254, EC 2.5.1.55). Catalysed by 2-dehydro-3-deoxyphosphooctonate aldolase (KDO 8-P synthase): kdsA (K9V56_012625).
(3) 3-Deoxy-D-manno-octulosonate 8-phosphate => 3-Deoxy-D-manno-octulosonate. 3-Deoxy-D-manno-octulosonate 8-phosphate + H2O <=> 3-Deoxy-D-manno-octulosonate + Orthophosphate (R03350, EC 3.1.3.45). Catalysed by 3-deoxy-D-manno-octulosonate 8-phosphate phosphatase (KDO 8-P phosphatase): K9V56_022120.
(4) 3-Deoxy-D-manno-octulosonate => CMP-3-deoxy-D-manno-octulosonate. CTP + 3-Deoxy-D-manno-octulosonate <=> Diphosphate + CMP-3-deoxy-D-manno-octulosonate (R03351, EC 2.7.7.38). Catalysed by 3-deoxy-manno-octulosonate cytidylyltransferase (CMP-KDO synthetase): kdsB (K9V56_014445).

Reaction sequence 2:
(1) D-Glucose 1-phosphate => dTDP-glucose. dTTP + D-Glucose 1-phosphate <=> Diphosphate + dTDP-glucose (R02328, EC 2.7.7.24). Catalysed by glucose-1-phosphate thymidylyltransferase: rfbA (K9V56_016070).
(2) dTDP-glucose => dTDP-4-oxo-6-deoxy-D-glucose. dTDP-glucose <=> dTDP-4-oxo-6-deoxy-D-glucose + H2O (R06513, EC 4.2.1.46). Catalysed by dTDP-glucose 4,6-dehydratase: rfbB (K9V56_016060).
(3) dTDP-4-oxo-6-deoxy-D-glucose <=> dTDP-4-dehydro-beta-L-rhamnose (R06514, EC 5.1.3.13). Catalysed by dTDP-4-dehydrorhamnose 3,5-epimerase: rfbC (K9V56_016075).
(4) dTDP-4-dehydro-beta-L-rhamnose => dTDP-L-rhamnose. dTDP-L-rhamnose + NADP+ <=> dTDP-4-dehydro-beta-L-rhamnose + NADPH + H+ (R02777, EC 1.1.1.133). Catalysed by dTDP-4-dehydrorhamnose reductase: rfbD (K9V56_016065).

Reaction sequence 3:
(1) GDP-mannose => GDP-4-dehydro-6-deoxy-D-mannose. GDP-mannose <=> GDP-4-dehydro-6-deoxy-D-mannose + H2O (R00888, EC 4.2.1.47). Catalysed by GDPmannose 4,6-dehydratase: gmd (K9V56_010555).
(2) GDP-4-dehydro-6-deoxy-D-mannose => GDP-L-fucose. GDP-L-fucose + NADP+ <=> GDP-4-dehydro-6-deoxy-D-mannose + NADPH + H+ (R05692, EC 1.1.1.271). Catalysed by GDP-L-fucose synthase: K9V56_010550.

Reaction sequence 4 (genes listed for only part of it):
(1) UDP-N-acetyl-alpha-D-glucosamine => UDP-N-acetyl-2-amino-2-deoxy-D-glucuronate. UDP-N-acetyl-alpha-D-glucosamine + 2 NAD+ + H2O <=> UDP-N-acetyl-2-amino-2-deoxy-D-glucuronate + 2 NADH + 2 H+ (R00421, EC 1.1.1.136). Catalysed by UDP-N-acetyl-D-glucosamine/UDP-N-acetyl-D-galactosamine dehydrogenase: K9V56_012870, K9V56_016055.
(2) UDP-N-acetyl-2-amino-2-deoxy-D-glucuronate => UDP-2-acetamido-2-deoxy-alpha-D-ribo-hex-3-uluronate. UDP-N-acetyl-2-amino-2-deoxy-D-glucuronate + NAD+ <=> UDP-2-acetamido-2-deoxy-alpha-D-ribo-hex-3-uluronate + NADH + H+ (R10140, EC 1.1.1.335). Catalysed by UDP-N-acetyl-2-amino-2-deoxyglucuronate dehydrogenase: K9V56_016895.
(3) UDP-2-acetamido-2-deoxy-alpha-D-ribo-hex-3-uluronate => UDP-2-acetamido-3-amino-2,3-dideoxy-alpha-D-glucuronate. UDP-2-acetamido-2-deoxy-alpha-D-ribo-hex-3-uluronate + L-Glutamate <=> UDP-2-acetamido-3-amino-2,3-dideoxy-alpha-D-glucuronate + 2-Oxoglutarate (R10141, EC 2.6.1.98). Catalysed by UDP-2-acetamido-2-deoxy-ribo-hexuluronate aminotransferase: K9V56_016885.
(4) UDP-2-acetamido-3-amino-2,3-dideoxy-alpha-D-glucuronate => UDP-2,3-diacetamido-2,3-dideoxy-alpha-D-glucuronate. Acetyl-CoA + UDP-2-acetamido-3-amino-2,3-dideoxy-alpha-D-glucuronate <=> CoA + UDP-2,3-diacetamido-2,3-dideoxy-alpha-D-glucuronate (R10100, EC 2.3.1.201). Catalysed by UDP-2-acetamido-3-amino-2,3-dideoxy-glucuronate N-acetyltransferase: K9V56_016890.
(5) UDP-2,3-diacetamido-2,3-dideoxy-alpha-D-glucuronate => UDP-2,3-diacetamido-2,3-dideoxy-alpha-D-mannuronate. Reaction R09600. No gene is listed for this step.

Reaction sequence 5 (genes listed for only part of it):
(1) Sedoheptulose 7-phosphate <=> D-glycero-alpha-D-manno-Heptose 7-phosphate (R09769, EC 5.3.1.28). Catalysed by D-sedoheptulose 7-phosphate isomerase: K9V56_004790.
(2) D-glycero-alpha-D-manno-Heptose 7-phosphate => D-glycero-alpha-D-manno-Heptose 1,7-bisphosphate. Reaction R09770. No gene is listed for this step.
(3) D-glycero-alpha-D-manno-Heptose 1,7-bisphosphate => D-glycero-alpha-D-manno-Heptose 1-phosphate. D-glycero-alpha-D-manno-Heptose 1,7-bisphosphate + H2O <=> D-glycero-alpha-D-manno-Heptose 1-phosphate + Orthophosphate (R09771, EC 3.1.3.83). Catalysed by D-glycero-D-manno-heptose 1,7-bisphosphate phosphatase: gmhB (K9V56_004490).
(4) D-glycero-alpha-D-manno-Heptose 1-phosphate => GDP-D-glycero-alpha-D-manno-heptose. Reaction R09772. No gene is listed for this step.

Reaction sequence 6 (genes listed for only part of it):
(1) UDP-N,N'-diacetylbacillosamine => 2,4-Diacetamido-2,4,6-trideoxy-D-mannopyranose. UDP-N,N'-diacetylbacillosamine + H2O <=> UDP + 2,4-Diacetamido-2,4,6-trideoxy-D-mannopyranose (R10187, EC 3.2.1.184). Catalysed by GDP/UDP-N,N'-diacetylbacillosamine 2-epimerase (hydrolysing): neuC (K9V56_020870).
(2) 2,4-Diacetamido-2,4,6-trideoxy-D-mannopyranose => N,N'-Diacetyllegionaminate. 2,4-Diacetamido-2,4,6-trideoxy-D-mannopyranose + Phosphoenolpyruvate + H2O <=> N,N'-Diacetyllegionaminate + Orthophosphate (R10304, EC 2.5.1.101). Catalysed by N,N'-diacetyllegionaminate synthase: neuB (K9V56_020865).
(3) N,N'-Diacetyllegionaminate => CMP-N,N'-diacetyllegionaminate. Reaction R10182. No gene is listed for this step.

Further reactions:
* UDP-glucose => UDP-glucuronate. UDP-glucose + H2O + 2 NAD+ <=> UDP-glucuronate + 2 NADH + 2 H+ (R00286, EC 1.1.1.22). Catalysed by UDPglucose 6-dehydrogenase: K9V56_016080.
* Sedoheptulose 7-phosphate <=> D-glycero-beta-D-manno-Heptose 7-phosphate (R05645, EC 5.3.1.28). Catalysed by D-sedoheptulose 7-phosphate isomerase: K9V56_004790.
* D-glycero-beta-D-manno-Heptose 1,7-bisphosphate => D-glycero-beta-D-manno-Heptose 1-phosphate. D-glycero-beta-D-manno-Heptose 1,7-bisphosphate + H2O <=> D-glycero-beta-D-manno-Heptose 1-phosphate + Orthophosphate (R05647, EC 3.1.3.82). Catalysed by D-glycero-D-manno-heptose 1,7-bisphosphate phosphatase: gmhB.
* CDP-4-dehydro-6-deoxy-D-glucose => CDP-4-dehydro-3,6-dideoxy-D-glucose. CDP-4-dehydro-3,6-dideoxy-D-glucose + NAD+ + H2O <=> CDP-4-dehydro-6-deoxy-D-glucose + NADH + H+ (R03391, EC 1.17.1.1). Catalysed by CDP-4-dehydro-6-deoxyglucose reductase, E3: K9V56_009920.
* CDP-4-dehydro-6-deoxy-D-glucose => CDP-4-dehydro-3,6-dideoxy-D-glucose. CDP-4-dehydro-3,6-dideoxy-D-glucose + NADP+ + H2O <=> CDP-4-dehydro-6-deoxy-D-glucose + NADPH + H+ (R03392, EC 1.17.1.1). Catalysed by CDP-4-dehydro-6-deoxyglucose reductase, E3: K9V56_009920.
* UDP-N-acetyl-D-galactosamine => UDP-N-acetyl-D-galactosaminuronic acid. UDP-N-acetyl-D-galactosamine + 2 NAD+ + H2O <=> UDP-N-acetyl-D-galactosaminuronic acid + 2 NADH + 2 H+ (R06894, EC 1.1.1.-). Catalysed by UDP-N-acetyl-D-glucosamine/UDP-N-acetyl-D-galactosamine dehydrogenase: K9V56_012870, K9V56_016055.
* UDP-N-acetyl-alpha-D-glucosamine <=> UDP-N-acetyl-D-mannosamine (R00420, EC 5.1.3.14). Catalysed by UDP-N-acetylglucosamine 2-epimerase (non-hydrolysing): wecB (K9V56_016090), wecB (K9V56_016810).
* D-Mannose 1-phosphate <=> GDP-mannose. GTP + D-Mannose 1-phosphate <=> Diphosphate + GDP-mannose (R00885, EC 2.7.7.13). Catalysed by mannose-1-phosphate guanylyltransferase / mannose-6-phosphate isomerase: K9V56_016050.
* D-Glucose 1-phosphate <=> UDP-glucose. UTP + D-Glucose 1-phosphate <=> Diphosphate + UDP-glucose (R00289, EC 2.7.7.9). Catalysed by UTP--glucose-1-phosphate uridylyltransferase: galU (K9V56_013565).
* N-Acetyl-alpha-D-glucosamine 1-phosphate => UDP-N-acetyl-alpha-D-glucosamine. UTP + N-Acetyl-alpha-D-glucosamine 1-phosphate <=> Diphosphate + UDP-N-acetyl-alpha-D-glucosamine (R00416, EC 2.7.7.23). Catalysed by bifunctional UDP-N-acetylglucosamine pyrophosphorylase / glucosamine-1-phosphate N-acetyltransferase: glmU (K9V56_019045).

Compounds on the reference map, across all species:
UDP-glucose; UDP-N-acetyl-alpha-D-glucosamine; UDP-alpha-D-galactose; D-Fructose 6-phosphate; GDP-mannose; D-Glucose 1-phosphate; CMP-N-acetylneuraminate; UDP-glucuronate; UDP-N-acetyl-D-galactosamine; N-Acetylneuraminate; D-Mannose 6-phosphate; GDP-L-fucose; CDP-glucose; UDP-D-galacturonate; D-Mannose 1-phosphate; N-Acetyl-D-mannosamine; dTDP-4-dehydro-beta-L-rhamnose; dTDP-glucose; UDP-N-acetyl-D-mannosamine; CDP-4-dehydro-6-deoxy-D-glucose; GDP-4-dehydro-6-deoxy-D-mannose; CDP-abequose; UDP-L-iduronate; GDP-6-deoxy-D-talose; GDP-6-deoxy-D-mannose; dTDP-6-deoxy-beta-L-talose; dTDP-L-rhamnose; CDP-3,6-dideoxy-D-glucose; CDP-3,6-dideoxy-D-mannose; UDP-alpha-D-galactofuranose; dTDP-4-amino-4,6-dideoxy-D-glucose; CDP-4-dehydro-3,6-dideoxy-D-glucose; dTDP-4-amino-4,6-dideoxy-D-galactose; N-Acetyl-alpha-D-glucosamine 1-phosphate; UDP-N-acetyl-2-amino-2-deoxy-D-glucuronate; UDP-2-acetamido-4-dehydro-2,6-dideoxyglucose; UDP-2-acetamido-4-amino-2,4,6-trideoxy-alpha-D-glucose; dTDP-4-acetamido-4,6-dideoxy-D-glucose; UDP-N-acetyl-D-mannosaminouronate; dTDP-D-fucose; dTDP-4-oxo-6-deoxy-D-glucose; dTDP-3-oxo-6-deoxy-D-glucose; dTDP-3-amino-3,6-dideoxy-D-glucose; UDP-N-acetyl-D-galactosaminuronic acid; CDP-4-dehydro-3,6-dideoxy-D-glucose epimer; CDP-ascarylose; UDP-2,3-diacetamido-2,3-dideoxy-alpha-D-glucuronate; UDP-2,3-diacetamido-2,3-dideoxy-alpha-D-mannuronate; UDP-2-acetamido-2,6-dideoxy-beta-L-arabino-hexos-4-ulose; dTDP-3-amino-3,6-dideoxy-alpha-D-galactopyranose; dTDP-3-dehydro-6-deoxy-alpha-D-galactopyranose; UDP-4-amino-4,6-dideoxy-N-acetyl-beta-L-altrosamine; UDP-2,4-bis(acetamido)-2,4,6-trideoxy-beta-L-altropyranose; 2,4-Bis(acetamido)-2,4,6-trideoxy-beta-L-altropyranose; Pseudaminic acid; CMP-pseudaminic acid; dTDP-3-acetamido-3,6-dideoxy-alpha-D-galactopyranose; UDP-2-acetamido-3-amino-2,3-dideoxy-alpha-D-glucuronate; UDP-2-acetamido-2-deoxy-alpha-D-ribo-hex-3-uluronate; dTDP-4-acetamido-4,6-dideoxy-alpha-D-galactose; GDP-4-dehydro-3,6-dideoxy-alpha-D-mannose; GDP-beta-L-colitose; GDP-4-amino-4,6-dideoxy-alpha-D-mannose; GDP-4-acetamido-4,6-dideoxy-alpha-D-mannose; dTDP-alpha-D-fucofuranose; UDP-2-acetamido-2,6-dideoxy-beta-L-talose; UDP-2-acetamido-2,6-dideoxy-beta-L-lyxo-4-hexulose; UDP-N-acetyl-beta-L-fucosamine; UDP-2-acetamido-2-deoxy-alpha-D-galacturonamide; UDP-2,3-dideoxy-2-acetamido-3-acetamidino-alpha-D-mannuronic acid; UDP-2-acetamido-4-(D-alanylamino)-2,4,6-trideoxy-alpha-D-glucopyranose; UDP-2-acetamido-4-(D-alanylamino)-2,4,6-trideoxy-alpha-D-mannopyranose; 2-Acetamido-4-(D-alanylamino)-2,4,6-trideoxy-D-mannopyranose; 5-N-Acetyl-7-N-(D-alanyl)-legionaminic acid; CMP-5-N-acetyl-7-N-(D-alanyl)-legionaminic acid; UDP-2,4-diacetamido-2,4,6-trideoxy-beta-L-idose; UDP-2,4-diacetamido-2,4,6-trideoxy-beta-L-gulose; 2,4-Diacetamido-2,4,6-trideoxy-beta-L-gulose; 5,7-Diacetamido-3,5,7,9-tetradeoxy-L-glycero-D-galacto-non-2-ulosonic acid; CMP-5,7-diacetamido-3,5,7,9-tetradeoxy-L-glycero-D-galacto-non-2-ulosonic acid; dTDP-3-acetamido-3,6-dideoxy-alpha-D-glucose; UDP-2-acetamido-2,6-dideoxy-beta-L-mannose; UDP-2-acetamido-2,6-dideoxy-beta-L-glucose; UDP-2-acetamido-2,6-dideoxy-alpha-D-galactose; UDP-2-acetamido-2,6-dideoxy-alpha-D-glucose; UDP-2,6-dideoxy-2-acetamidino-beta-L-galactose; UDP-4-amino-4,6-dideoxy-N-acetyl-beta-L-idosamine; GDP-N-formyl-alpha-D-perosamine; UDP-2-acetamido-4-amino-2,4,6-trideoxy-D-galactose; UDP-2-acetamido-2-deoxy-L-altruronic acid

Name of this pathway: O-Antigen nucleotide sugar biosynthesis - Kinneretia aquatilis
KEGG pathway paqa00541
Class: Metabolism > Glycan biosynthesis and metabolism

The O-antigen is a repetitive glycan polymer with a repeat unit of two to six sugar residues, and comprises the outermost and immunogenic domain of the lipopolysaccharide (map00540). Most of the sugar residues are derived from nucleotide sugars and the genes for their biosynthesis seem to be well conserved among Gram-negative bacterial species. They include UDP-sugars synthesized from Glc-1P via UDP-Glc or from GlcNAc-1P via UDP-GlcNAc, GDP-sugars synthesized from Fru-6P via GDP-Man, and dTDP-sugars and CDP-sugars synthesized from Glc-1P via dTDP-Glc and CDP-Glc, respectively. CMP-sugars are also synthesized from UDP-GlcNAc. The O-antigen nucleotide sugar biosynthesis genes often form gene clusters with glycosyltransferase genes and other processing genes such as for translocation and polymerization.

Modules complete in this genome:
* CMP-KDO biosynthesis, ribulose-5P => CMP-KDO (M00063)
* dTDP-L-Rha biosynthesis, Glc-1P => dTDP-L-Rha (M00793)
* GDP-L-Fuc biosynthesis, GDP-Man => GDP-L-Fuc (M01016)
* GDP-D-Rha4N biosynthesis, Fru-6P => GDP-D-Rha4N (M01006)

Related pathways:
* Amino sugar and nucleotide sugar metabolism
